Formation of Incision Complex in GG-NER

Organism: Rattus norvegicus
Source: Reactome R-RNO-5696395

Inferred computationally, by protein orthology, from the curated human pathway; names of forms and residue numbers follow that pathway's proteins.

PMID: 14517266, 19940136, 17466626, 23038248, 15590680, 17000769, 9716411, 17948053, 11511374, 16491090

Parent pathway: Global Genome Nucleotide Excision Repair (GG-NER)

Steps in order:

Step 1: TFIIH binds GG-NER site to form a verification complex
Inputs: Ub:XPC:RAD23:CETN2:Distorted dsDNA:PAR-UV-DDB:PAR-PARP1,PAR-PARP2 + TFIIH
Outputs: Ub:XPC:RAD23:CETN2:Distorted dsDNA:PAR-UV-DDB:TFIIH:PAR-PARP1,PAR-PARP2
Takes place in: nucleoplasm
Where:
  Ub:XPC:RAD23:CETN2:Distorted dsDNA:PAR-UV-DDB:PAR-PARP1,PAR-PARP2 = complex of Ub:XPC:RAD23:CETN2:Distorted dsDNA:PAR-UV-DDB, PAR-PARP1,PAR-PARP2 dimers
  Ub:XPC:RAD23:CETN2:Distorted dsDNA:PAR-UV-DDB = complex of PAR-UV-DDB, Ub:XPC:RAD23:CETN2, Distorted dsDNA
  PAR-UV-DDB = complex of CUL4, DDB1:PAR-DDB2, RBX1
  CUL4 = any of F7FNG5, CUL4B
  DDB1:PAR-DDB2 = complex of PAR-DDB2, DDB1
  PAR-DDB2: with L-glutamyl-5-poly(ADP-ribose)
  Ub:XPC:RAD23:CETN2 = complex of CETN2, RAD23, Ub:XPC
  RAD23 = any of RAD23B, RAD23A
  Ub:XPC = complex of Ub-XPC, Ubiquitin
  Ub-XPC: with ubiquitinylated lysine
  Ubiquitin = any of Uba52(1-76), Ubc(1-76), UBB(1-76), Rps27a(1-76)
  PAR-PARP1,PAR-PARP2 dimers = complex of 2 PAR-PARP1,PAR-PARP2
  PAR-PARP1,PAR-PARP2 = any of PAR-PARP1 (Parp1), PAR-PARP2
  PAR-PARP1 (Parp1): with L-glutamyl-5-poly(ADP-ribose)
  PAR-PARP2: with L-glutamyl-5-poly(ADP-ribose)
  TFIIH = complex of CAK, GTF2H3, Ghost homologue of GTF2H4, ERCC3, GTF2H5, ERCC2, GTF2H1, GTF2H2
  CAK = complex of MNAT1, CDK7, CCNH
  Ub:XPC:RAD23:CETN2:Distorted dsDNA:PAR-UV-DDB:TFIIH:PAR-PARP1,PAR-PARP2 = complex of Ub:XPC:RAD23:CETN2:Distorted dsDNA:PAR-UV-DDB:PAR-PARP1,PAR-PARP2, TFIIH
PMID: 11007478, 9771713, 14517266, 25154395, 8692841, 9130708, 10526214, 12080057, 11511374, 15220921, 10734143
Follows, from another pathway: PARP1 or PARP2 PARylates DDB2 and autoPARylates (in DNA Damage Recognition in GG-NER)
Leads to: step 2

Step 2: Recruitment of XPA and release of CAK
Inputs: XPA + Ub:XPC:RAD23:CETN2:Distorted dsDNA:PAR-UV-DDB:TFIIH:PAR-PARP1,PAR-PARP2
Outputs: CAK + Ub:XPC:RAD23:CETN2:Distorted dsDNA:PAR-UV-DDB:TFIIH Core:XPA:PAR-PARP1,PAR-PARP2
Takes place in: nucleoplasm
Where:
  Ub:XPC:RAD23:CETN2:Distorted dsDNA:PAR-UV-DDB:TFIIH Core:XPA:PAR-PARP1,PAR-PARP2 = complex of XPA, TFIIH Core, Ub:XPC:RAD23:CETN2:Distorted dsDNA:PAR-UV-DDB:PAR-PARP1,PAR-PARP2
  TFIIH Core = complex of GTF2H3, Ghost homologue of GTF2H4, ERCC3, GTF2H5, ERCC2, GTF2H1, GTF2H2
PMID: 19056823, 25154395, 20368362, 23038248, 11278856, 18614043
Leads to: step 3

Step 3: CHD1L is recruited to GG-NER site
Inputs: CHD1L + Ub:XPC:RAD23:CETN2:Distorted dsDNA:PAR-UV-DDB:TFIIH Core:XPA:PAR-PARP1,PAR-PARP2
Outputs: Ub:XPC:RAD23:CETN2:Distorted dsDNA:PAR-UV-DDB:TFIIH Core:XPA:PAR-PARP1,PAR-PARP2:CHD1L
Takes place in: nucleoplasm
Where:
  Ub:XPC:RAD23:CETN2:Distorted dsDNA:PAR-UV-DDB:TFIIH Core:XPA:PAR-PARP1,PAR-PARP2:CHD1L = complex of CHD1L, Ub:XPC:RAD23:CETN2:Distorted dsDNA:PAR-UV-DDB:TFIIH Core:XPA:PAR-PARP1,PAR-PARP2
PMID: 23045548, 19661379
Leads to: step 4

Step 4: ERCC2 and ERCC3 DNA helicases form an open bubble structure in damaged DNA
Inputs: ATP + Ub:XPC:RAD23:CETN2:Distorted dsDNA:PAR-UV-DDB:TFIIH Core:XPA:PAR-PARP1,PAR-PARP2:CHD1L
Outputs: Pi + Ub:XPC:RAD23:CETN2:Open bubble-dsDNA:PAR-UV-DDB:TFIIH Core:XPA:PAR-PARP1,PAR-PARP2:CHD1L + ADP
Takes place in: nucleoplasm
Catalyst: Ub:XPC:RAD23:CETN2:Distorted dsDNA:PAR-UV-DDB:TFIIH Core:XPA:PAR-PARP1,PAR-PARP2:CHD1L, helicase activity
Where:
  Ub:XPC:RAD23:CETN2:Open bubble-dsDNA:PAR-UV-DDB:TFIIH Core:XPA:PAR-PARP1,PAR-PARP2:CHD1L = complex of XPA, TFIIH Core, CHD1L, Ub:XPC:RAD23:CETN2:Open bubble-dsDNA:PAR-UV-DDB, PAR-PARP1,PAR-PARP2 dimers
  Ub:XPC:RAD23:CETN2:Open bubble-dsDNA:PAR-UV-DDB = complex of Ub:XPC:RAD23:CETN2, PAR-UV-DDB, damaged DNA with open bubble structure
PMID: 20876134, 19713942, 17466626, 11141066, 23352696, 22081108, 16491090, 19941824
Leads to: step 5

Step 5: SUMOylation of XPC
Inputs: Ub:XPC:RAD23:CETN2:Open bubble-dsDNA:PAR-UV-DDB:TFIIH Core:XPA:PAR-PARP1,PAR-PARP2:CHD1L + SUMO1,2,3:UBE2I
Outputs: Ub,SUMO:XPC:RAD23:CETN2:Open bubble-dsDNA:PAR-UV-DDB:TFIIH Core:XPA:PAR-PARP1, PAR-PARP2:CHD1L + UBE2I
Takes place in: nucleoplasm
Catalyst: PIAS1,3, SUMO transferase activity
Where:
  SUMO1,2,3:UBE2I = any of SUMO1:C93-UBE2I, SUMO2:UBE2I, SUMO3:UBE2I
  SUMO1:C93-UBE2I = complex of SUMO1-C93-UBE2I, UBE2I-G97-SUMO1
  SUMO1-C93-UBE2I: with S-(glycyl)-L-cysteine (Cys-Gly) at 93
  UBE2I-G97-SUMO1: with S-(glycyl)-L-cysteine (Cys-Gly) at 97
  SUMO2:UBE2I = complex of SUMO2-C93-UBE2I, Sumo3(1-93) {S-(glycyl)-L-cysteine (Cys-Gly) at 93}
  SUMO2-C93-UBE2I: with S-(glycyl)-L-cysteine (Cys-Gly) at 93
  SUMO3:UBE2I = complex of SUMO3-C93-UBE2I, Sumo2(1-92) {S-(glycyl)-L-cysteine (Cys-Gly) at 92}
  SUMO3-C93-UBE2I: with S-(glycyl)-L-cysteine (Cys-Gly) at 93
  Ub,SUMO:XPC:RAD23:CETN2:Open bubble-dsDNA:PAR-UV-DDB:TFIIH Core:XPA:PAR-PARP1, PAR-PARP2:CHD1L = complex of XPA, TFIIH Core, CHD1L, PAR-UV-DDB, Ub,SUMO:XPC:RAD23:CETN2, PAR-PARP1,PAR-PARP2 dimers, damaged DNA with open bubble structure
  Ub,SUMO:XPC:RAD23:CETN2 = complex of CETN2, RAD23, Ub,SUMO:XPC
  Ub,SUMO:XPC = complex of SUMO1,2,3, Ub,SUMO-XPC, Ubiquitin
  SUMO1,2,3 = any of SUMO1, Sumo3(1-93), Sumo2(1-92)
  Ub,SUMO-XPC: with ubiquitinylated lysine, sumoylated lysine
  PIAS1,3 = any of PIAS1, PIAS3
PMID: 23751493, 26151477, 16030353, 26042670
Leads to: step 6

Step 6: RNF111 ubiquitinates SUMOylated XPC
Inputs: Ub,SUMO:XPC:RAD23:CETN2:Open bubble-dsDNA:PAR-UV-DDB:TFIIH Core:XPA:PAR-PARP1, PAR-PARP2:CHD1L + K63polyUb:C87-UBE2N:UBE2V2
Outputs: Ub,SUMO,K63polyUb:XPC:RAD23:CETN2 + Open bubble-dsDNA:PAR-UV-DDB:TFIIH Core:XPA:PAR-PARP1, PAR-PARP2:CHD1L + UBE2N:UBE2V2
Takes place in: nucleoplasm
Catalyst: RNF111, ubiquitin protein ligase activity (EC 2.3.2.-)
Where:
  K63polyUb:C87-UBE2N:UBE2V2 = complex of UBE2V2, K63polyUb:C87-UBE2N
  K63polyUb:C87-UBE2N = complex of K63polyUb-C87-UBE2N, K63-Ub
  K63polyUb-C87-UBE2N: with S-(glycyl)-L-cysteine (Cys-Gly) at 87
  K63-Ub = any of Ub-63-RPS27A(1-76) (Uba52), Ub-63-UBA52(1-76) (Ubc), Ub-63-UBB(1-76), Ub-63-UBC(1-76) (Rps27a)
  Ub-63-RPS27A(1-76) (Uba52): with ubiquitinylated lysine at 63
  Ub-63-UBA52(1-76) (Ubc): with ubiquitinylated lysine at 63
  Ub-63-UBB(1-76): with ubiquitinylated lysine at 63
  Ub-63-UBC(1-76) (Rps27a): with ubiquitinylated lysine at 63
  Ub,SUMO,K63polyUb:XPC:RAD23:CETN2 = complex of CETN2, RAD23, Ub,SUMO,K63polyUb:XPC
  Ub,SUMO,K63polyUb:XPC = complex of Ub,SUMO,K63polyUb-XPC, SUMO1,2,3, K63-Ub, Ubiquitin
  Ub,SUMO,K63polyUb-XPC: with 2 x ubiquitinylated lysine, sumoylated lysine
  Open bubble-dsDNA:PAR-UV-DDB:TFIIH Core:XPA:PAR-PARP1, PAR-PARP2:CHD1L = complex of XPA, TFIIH Core, CHD1L, PAR-UV-DDB, PAR-PARP1,PAR-PARP2 dimers, damaged DNA with open bubble structure
  UBE2N:UBE2V2 = complex of UBE2N, UBE2V2
PMID: 23751493, 26151477
Leads to: step 7

Step 7: Formation of the pre-incision complex in GG-NER
Inputs: A0A096MKI6 + Open bubble-dsDNA:PAR-UV-DDB:TFIIH Core:XPA:PAR-PARP1, PAR-PARP2:CHD1L + RPA heterotrimer
Outputs: GG-NER pre-incision complex:Open bubble-dsDNA
Takes place in: nucleoplasm
Where:
  RPA heterotrimer = complex of RPA1, RPA3, RPA2
  GG-NER pre-incision complex:Open bubble-dsDNA = complex of A0A096MKI6, Open bubble-dsDNA:PAR-UV-DDB:TFIIH Core:XPA:PAR-PARP1, PAR-PARP2:CHD1L, RPA heterotrimer
PMID: 17466625, 7700386, 15590680, 9716411, 17000769, 9699634
Leads to: step 10

Step 8: USP45 deubiquitinates ERCC1
Inputs: H2O + Ub:ERCC1
Outputs: Ubiquitin + ERCC1
Takes place in: nucleoplasm
Catalyst: USP45, cysteine-type deubiquitinase activity (EC 3.4.19.12)
Where:
  Ub:ERCC1 = complex of Ub-ERCC1, Ubiquitin
  Ub-ERCC1: with ubiquitinylated lysine
PMID: 25538220
Leads to: step 9

Step 9: ERCC1 binds ERCC4 (XPF)
Inputs: ERCC4 + ERCC1
Outputs: ERCC1:ERCC4
Takes place in: nucleoplasm
Where:
  ERCC1:ERCC4 = complex of ERCC4, ERCC1
PMID: 7559382
Leads to: step 10

Step 10: Binding of ERCC1:ERCC4 (ERCC1:XPF) to pre-incision complex in GG-NER
Inputs: ERCC1:ERCC4 + GG-NER pre-incision complex:Open bubble-dsDNA
Outputs: GG-NER incision complex:Open bubble dsDNA
Takes place in: nucleoplasm
Where:
  GG-NER incision complex:Open bubble dsDNA = complex of ERCC1:ERCC4, GG-NER pre-incision complex:Open bubble-dsDNA
PMID: 14517266, 19940136, 17948053
Leads on, in another pathway, to: 5'- incision of DNA by ERCC1:ERCC4 in GG-NER (in Dual Incision in GG-NER)

Members (42): A0A096MKI6, Ccnh, Cdk7, Cetn2, Chd1l, Cul4b, Ddb1, Ddb2, Ercc1, Ercc2, Ercc3, Ercc4, F7FNG5, Gtf2h1, Gtf2h2, Gtf2h3, Gtf2h5, Mnat1, Parp1, Parp2, Pias1, Pias3, Rad23a, Rad23b, Rbx1, Rnf111, Rpa1, Rpa2, Rpa3, Rps27a, Sumo1, Sumo2, Sumo3, Uba52, Ubb, Ubc, Ube2i, Ube2n, Ube2v2, Usp45, Xpa, Xpc